Organism: Rarobacter faecitabidus. Proteins placed by automatic annotation (unreviewed entries).

Sub-pathway: succinyl-CoA from 2-oxoglutarate (dehydrogenase route)
Step 1 of 1: dihydrolipoyllysine-residue succinyltransferase (EC 2.3.1.61); oxoglutarate dehydrogenase (succinyl-transferring) (EC 1.2.4.2). Genes: FB461_1504 (A0A542ZX91)
  N(6)-[(R)-dihydrolipoyl]-L-lysyl-[protein] + succinyl-CoA = N(6)-[(R)-S(8)-succinyldihydrolipoyl]-L-lysyl-[protein] + CoA [RHEA:15213]
  N(6)-[(R)-lipoyl]-L-lysyl-[protein] + 2-oxoglutarate + H(+) = N(6)-[(R)-S(8)-succinyldihydrolipoyl]-L-lysyl-[protein] + CO2 [RHEA:12188]

Sub-pathway: succinate from succinyl-CoA (ligase route)
Step 1 of 1: succinate--CoA ligase (ADP-forming) (EC 6.2.1.5); succinate--CoA ligase (GDP-forming) (EC 6.2.1.4). Genes: sucD (FB461_1537, A0A542ZXC2), sucC (FB461_1538, A0A542ZXD4)
  succinate + ATP + CoA = succinyl-CoA + ADP + phosphate [RHEA:17661]
  GTP + succinate + CoA = succinyl-CoA + GDP + phosphate [RHEA:22120]

Sub-pathway: fumarate from succinate (eukaryal route)
Step 1 of 1: succinate dehydrogenase (EC 1.3.5.1). Genes: FB461_0541 (A0A542ZUX3)
  a quinone + succinate = fumarate + a quinol [RHEA:40523]

Sub-pathway: (S)-malate from fumarate
Step 1 of 1: fumarate hydratase (EC 4.2.1.2). Genes: fumC (FB461_0456, A0A542ZUD7)
  (S)-malate = fumarate + H2O [RHEA:12460]

Sub-pathway: oxaloacetate from (S)-malate (quinone route)
Step 1 of 1: malate dehydrogenase (quinone) (EC 1.1.5.4). Genes: mqo (FB461_0642, A0A542ZV06)
  (S)-malate + a quinone = a quinol + oxaloacetate [RHEA:46012]

Sub-pathway: isocitrate from oxaloacetate
Step 1 of 2: citrate synthase (unknown stereospecificity) (EC 2.3.3.16); citrate (Si)-synthase (EC 2.3.3.1). Genes: FB461_0527 (A0A542ZUM2)
  oxaloacetate + acetyl-CoA + H2O = citrate + CoA + H(+) [RHEA:16845]
Step 2 of 2: aconitate hydratase (EC 4.2.1.3). Genes: FB461_1044 (A0A542ZVZ4)
  citrate = D-threo-isocitrate [RHEA:10336]

Pathway: tricarboxylic acid cycle (carbohydrate metabolism) in Rarobacter faecitabidus.
